Carbohydrate-active enzymes of one genome, by CAZy family (locus or protein name [GenBank protein]).
Glycoside Hydrolases (GH) in 48 proteins; GlycosylTransferases (GT) in 52 proteins; Carbohydrate Esterases (CE) in 2 proteins; Auxiliary Activitys (AA) in 1 proteins; Carbohydrate-Binding Modules (CBM) in 11 proteins

GH1
  ACSJLR_002433 [XYK78160.1]
  ACSJLR_000496 [XYK76378.1]
  ACSJLR_000083 [XYK76008.1]
  ACSJLR_002271 [XYK78009.1]
  ACSJLR_000777 [XYK76643.1]
GH2
  ACSJLR_003190 [XYK74307.1]
  ACSJLR_001910 (EbgA) [XYK77675.1]
GH3
  ACSJLR_002212 [XYK77957.1]
  ACSJLR_001855 (NagZ) [XYK77628.1]
  ACSJLR_001278 (BglX) [XYK77097.1]
GH4
  ACSJLR_004619 [XYK75633.1]
  ACSJLR_001954 [XYK77718.1]
GH8
  ACSJLR_000107 (BcsZ) [XYK76029.1]
GH13
  ACSJLR_000017 [XYK75949.1]
  ACSJLR_000440 (TreC) [XYK76326.1]
  ACSJLR_001304 (AmyA) [XYK77121.1]
GH18
  ACSJLR_000094 [XYK76016.1]
  ACSJLR_002667 [XYK73822.1]
GH18+CBM12
  ACSJLR_001107 [XYK76944.1]
GH18+CBM5
  ACSJLR_003562 [XYK74646.1]
GH20
  ACSJLR_001116 [XYK76953.1]
  ACSJLR_000444 [XYK76330.1]
GH23
  ACSJLR_004152 (MltC) [XYK75198.1]
  ACSJLR_000619 (SltY) [XYK76493.1]
  ACSJLR_002075 [XYK77832.1]
  ACSJLR_004266 [XYK75302.1]
  ACSJLR_002744 [XYK73893.1]
GH23+CBM50+CBM50
  ACSJLR_000824 (MltD) [XYK76678.1]
GH24
  ACSJLR_002763 [XYK73910.1]
  ACSJLR_000803 [XYK76663.1]
GH31
  ACSJLR_003684 [XYK74762.1]
GH32
  ACSJLR_002026 [XYK77786.1]
  ACSJLR_004255 [XYK78380.1]
GH39
  ACSJLR_001516 [XYK77317.1]
GH63
  ACSJLR_001907 (YgjK) [XYK77672.1]
GH73
  ACSJLR_002953 (FlgJ) [XYK74093.1]
GH77
  ACSJLR_004661 (MalQ) [XYK75674.1]
GH102
  ACSJLR_003896 (MltA) [XYK74961.1]
GH103
  ACSJLR_002693 [XYK78306.1]
  ACSJLR_003481 (MltB) [XYK74577.1]
GH123
  ACSJLR_002489 [XYK73656.1]
GH186
  ACSJLR_001792 (MdoG) [XYK77569.1]
GHnc
  ACSJLR_004211 [XYK75252.1]
GT1
  ACSJLR_000650 [XYK78213.1]
GT2
  ACSJLR_002887 [XYK74028.1]
  ACSJLR_001793 (MdoH) [XYK77570.1]
  ACSJLR_004847 [XYK75846.1]
  ACSJLR_002098 (ArnC) [XYK77853.1]
  ACSJLR_002822 [XYK73964.1]
  ACSJLR_004424 [XYK75450.1]
  ACSJLR_000105 (BcsA) [XYK76027.1]
  ACSJLR_003252 [XYK74361.1]
  ACSJLR_002889 [XYK74030.1]
  ACSJLR_004839 [XYK75838.1]
GT4
  ACSJLR_002888 [XYK74029.1]
  ACSJLR_001530 [XYK77331.1]
  ACSJLR_004837 [XYK75836.1]
  ACSJLR_004844 [XYK75843.1]
  ACSJLR_004843 [XYK75842.1]
  ACSJLR_001510 [XYK77313.1]
  ACSJLR_001511 [XYK77314.1]
  ACSJLR_001513 [XYK77315.1]
  ACSJLR_001531 [XYK77332.1]
  ACSJLR_001508 [XYK77311.1]
GT4+GT4+GT4
  ACSJLR_001529 [XYK77330.1]
GT5
  ACSJLR_004669 (GlgA) [XYK75682.1]
GT9
  ACSJLR_004835 (RfaF) [XYK75834.1]
  ACSJLR_004840 [XYK75839.1]
  ACSJLR_004836 (RfaC) [XYK75835.1]
  ACSJLR_004845 [XYK75844.1]
  ACSJLR_003162 [XYK74284.1]
  ACSJLR_004842 (RfaQ) [XYK75841.1]
GT19
  ACSJLR_003861 (LpxB) [XYK74927.1]
GT20
  ACSJLR_000514 (fragment) [XYK76396.1]
GT26
  ACSJLR_000129 (WecG) [XYK76050.1]
GT28
  ACSJLR_000702 (MurG) [XYK76571.1]
GT30
  ACSJLR_004846 (WaaA) [XYK75845.1]
GT35
  ACSJLR_004668 (GlgP) [XYK75681.1]
  ACSJLR_004662 (MalP) [XYK75675.1]
GT51
  ACSJLR_004353 (MtgA) [XYK75383.1]
  ACSJLR_004639 (MrcA) [XYK75652.1]
  ACSJLR_004095 (MrcB) [XYK75143.1]
  ACSJLR_003881 (PbpC) [XYK74946.1]
GT56
  ACSJLR_000501 [XYK76383.1]
  ACSJLR_000127 [XYK76048.1]
GT73
  ACSJLR_003164 [XYK74286.1]
GT83
  ACSJLR_002101 (ArnT) [XYK77855.1]
GT84+GH189+GH94
  ACSJLR_000480 [XYK76363.1]
GT119
  ACSJLR_000701 (FtsW) [XYK76570.1]
  ACSJLR_001078 (MrdB) [XYK76921.1]
GT120
  ACSJLR_000128 (WzyE) [XYK76049.1]
GT121
  ACSJLR_004838 [XYK75837.1]
  ACSJLR_004415 [XYK75442.1]
  ACSJLR_003163 [XYK74285.1]
GT125
  ACSJLR_002890 [XYK74031.1]
CE9
  ACSJLR_001110 (NagA) [XYK76947.1]
CE11
  ACSJLR_000708 (LpxC) [XYK76577.1]
AA10
  ACSJLR_003564 [XYK74648.1]
CBM34+GH13
  ACSJLR_000942 (MalZ) [XYK76789.1]
CBM48+GH13
  ACSJLR_004671 (GlgX) [XYK75684.1]
  ACSJLR_004672 (GlgB) [XYK75685.1]
CBM50
  ACSJLR_002853 (LysM) [XYK73995.1]
  ACSJLR_002712 (MepM) [XYK73866.1]
  ACSJLR_003955 (ActS) [XYK75014.1]
  ACSJLR_000766 (NlpD) [XYK76633.1]
CBM50+CBM50
  ACSJLR_000333 (AmiB) [XYK76225.1]

This is Serratia bockelmannii K-M0357.